A KEGG organism pathway
Organism: Pseudomonas asgharzadehiana (Prokaryotes > Bacteria > other Gammaproteobacteria > Pseudomonas)
Derived from the reference map by orthology, which does not show that the pathway is active here.

Reaction sequence 1
1) L-Glutamate => N-Acetyl-L-glutamate. Acetyl-CoA + L-Glutamate <=> CoA + N-Acetyl-L-glutamate (R00259, EC 2.3.1.1). Catalysed by glutamate N-acetyltransferase / amino-acid N-acetyltransferase: argJ (KSS96_22905); amino-acid N-acetyltransferase: argA (KSS96_27395).
2) N-Acetyl-L-glutamate => N-Acetyl-L-glutamate 5-phosphate. ATP + N-Acetyl-L-glutamate <=> ADP + N-Acetyl-L-glutamate 5-phosphate (R02649, EC 2.7.2.8). Catalysed by acetylglutamate kinase: argB (KSS96_00130).
3) N-Acetyl-L-glutamate 5-phosphate => N-Acetyl-L-glutamate 5-semialdehyde. N-Acetyl-L-glutamate 5-semialdehyde + Orthophosphate + NADP+ <=> N-Acetyl-L-glutamate 5-phosphate + NADPH + H+ (R03443, EC 1.2.1.38). Catalysed by N-acetyl-gamma-glutamyl-phosphate reductase: argC (KSS96_25935).
4) N-Acetyl-L-glutamate 5-semialdehyde => N-Acetylornithine. N-Acetylornithine + 2-Oxoglutarate <=> N-Acetyl-L-glutamate 5-semialdehyde + L-Glutamate (R02283, EC 2.6.1.11). Catalysed by acetylornithine/N-succinyldiaminopimelate aminotransferase: KSS96_08635, KSS96_26220.
5) N-Acetylornithine => L-Ornithine. N-Acetylornithine + H2O <=> Acetate + L-Ornithine (R00669, EC 3.5.1.16). Catalysed by acetylornithine deacetylase: argE (KSS96_27400). Alternatively: N-Acetylornithine + L-Glutamate <=> L-Ornithine + N-Acetyl-L-glutamate (R02282, EC 2.3.1.35). Catalysed by glutamate N-acetyltransferase / amino-acid N-acetyltransferase: argJ.

Reaction sequence 2
1) Carbamoyl phosphate + L-Ornithine => L-Citrulline. Carbamoyl phosphate + L-Ornithine <=> Orthophosphate + L-Citrulline (R01398, EC 2.1.3.3). Catalysed by ornithine carbamoyltransferase: argF (KSS96_06395), KSS96_22650.
2) L-Citrulline + L-Aspartate => N-(L-Arginino)succinate. ATP + L-Citrulline + L-Aspartate <=> AMP + Diphosphate + N-(L-Arginino)succinate (R01954, EC 6.3.4.5). Catalysed by argininosuccinate synthase: KSS96_06440.
3) N-(L-Arginino)succinate => L-Arginine + Fumarate. N-(L-Arginino)succinate <=> Fumarate + L-Arginine (R01086, EC 4.3.2.1). Catalysed by argininosuccinate lyase: argH (KSS96_27760).

Reaction sequence 3 (genes listed for only part of it)
1) Ammonia => L-Glutamine. ATP + L-Glutamate + Ammonia <=> ADP + Orthophosphate + L-Glutamine (R00253, EC 6.3.1.2). Catalysed by glutamine synthetase: glnA (KSS96_02660), KSS96_08200, KSS96_10520, KSS96_27335, KSS96_27345.
2) L-Glutamine => Carbamoyl phosphate. 2 ATP + L-Glutamine + HCO3- + H2O <=> 2 ADP + Orthophosphate + L-Glutamate + Carbamoyl phosphate (R00575, EC 6.3.5.5). Catalysed by carbamoyl-phosphate synthase large subunit: carB (KSS96_24420); carbamoyl-phosphate synthase small subunit: carA (KSS96_24425).
3) Carbamoyl phosphate => L-Citrulline. Reaction R01398 (argF, KSS96_22650), as in step 1 of reaction sequence 2.
4) L-Citrulline => N-(L-Arginino)succinate. Reaction R01954 (KSS96_06440), as in step 2 of reaction sequence 2.
5) N-(L-Arginino)succinate => L-Arginine. Reaction R01086 (argH), as in step 3 of reaction sequence 2.
6) L-Arginine => CO2 + Ammonia. Reaction R13308. No gene is listed for this step.

Further reactions
N-Acetyl-L-citrulline => L-Citrulline. N-Acetyl-L-citrulline + H2O <=> Acetate + L-Citrulline (R09107, EC 3.5.1.16). Catalysed by acetylornithine deacetylase: argE.
L-Glutamate <=> Ammonia. L-Glutamate + NAD+ + H2O <=> 2-Oxoglutarate + Ammonia + NADH + H+ (R00243, EC 1.4.1.2). Catalysed by glutamate dehydrogenase: KSS96_13600.
Ammonia <=> Carbamoyl phosphate. ATP + Ammonia + HCO3- <=> ADP + Carbamoyl phosphate + H2O (R00150, EC 2.7.2.2). Catalysed by carbamate kinase: arcC (KSS96_22655).
L-Glutamate <=> Ammonia. L-Glutamate + NADP+ + H2O <=> 2-Oxoglutarate + Ammonia + NADPH + H+ (R00248, EC 1.4.1.4). Catalysed by glutamate dehydrogenase (NADP+): gdhA (KSS96_24630).
L-Arginine <=> L-Citrulline. L-Arginine + H2O <=> L-Citrulline + Ammonia (R00552, EC 3.5.3.6). Catalysed by arginine deiminase: arcA (KSS96_22645).
L-Glutamine => Ammonia. L-Glutamine + H2O <=> L-Glutamate + Ammonia (R00256, EC 3.5.1.2, 3.5.1.38, 6.3.5.5). Catalysed by glutaminase: glsB (KSS96_17250); carbamoyl-phosphate synthase large subunit: carB; carbamoyl-phosphate synthase small subunit: carA; glutamin-(asparagin-)ase: KSS96_19140.
Urea => Ammonia + HCO3-. Urea + 2 H2O <=> HCO3- + 2 Ammonia (R13420, EC 3.5.1.5). Catalysed by urease subunit alpha: ureC (KSS96_03810); urease subunit beta: KSS96_03815; urease subunit gamma: ureA (KSS96_03830).
2-Oxoglutarate => L-Glutamate. L-Alanine + 2-Oxoglutarate <=> Pyruvate + L-Glutamate (R00258, EC 2.6.1.2). Catalysed by alanine-synthesizing transaminase: KSS96_09135.
2-Oxoglutarate => L-Glutamate. L-Aspartate + 2-Oxoglutarate <=> Oxaloacetate + L-Glutamate (R00355, EC 2.6.1.1). Catalysed by aspartate aminotransferase: KSS96_20620.

Compounds on the reference map, across all species
CO2; Ammonia; L-Glutamate; 2-Oxoglutarate; L-Aspartate; L-Arginine; L-Glutamine; L-Ornithine; Urea; Fumarate; Carbamoyl phosphate; HCO3-; L-Citrulline; N-Acetylornithine; N-Acetyl-L-glutamate; Urea-1-carboxylate; N-Acetyl-L-glutamate 5-semialdehyde; N-(L-Arginino)succinate; N-Acetyl-L-glutamate 5-phosphate; N-Acetyl-L-citrulline; LysW-L-glutamate; LysW-L-glutamyl 5-phosphate; LysW-L-glutamate 5-semialdehyde; LysW-L-ornithine

This pathway is Arginine biosynthesis - Pseudomonas asgharzadehiana.
KEGG pathway pasg00220
Class: Metabolism > Amino acid metabolism

Modules complete in this genome
Ornithine biosynthesis, glutamate => ornithine (M00028)
Arginine biosynthesis, ornithine => arginine (M00844)

Related pathways
Citrate cycle (TCA cycle); Pyrimidine metabolism; Alanine, aspartate and glutamate metabolism; Arginine and proline metabolism; D-Amino acid metabolism; Nitrogen metabolism
